N(7)-methylguanine-tRNA biosynthesis in Diacronema lutheri

Class: tRNA modification. Proteins placed by automatic annotation (unreviewed entries).

Member: tRNA (guanine(46)-N(7))-methyltransferase (EC 2.1.1.33). Genes: KFE25_006002 (A0A8J5XW28)
  guanosine(46) in tRNA + S-adenosyl-L-methionine = N(7)-methylguanosine(46) in tRNA + S-adenosyl-L-homocysteine [RHEA:42708]
